Gut microbiome atlas model msp_1183: Histidine metabolism
Organism: unclassified Lachnoclostridium (metagenomic species pangenome msp_1183)
6 reactions.
The model file names no subsystems; reactions are grouped by the subsystem or pathway that their identifiers have in BiGG, VMH, KEGG or MetaCyc, so a group may be only a fragment of its pathway.

1. L-Histidine ammonia-lyase, EC 4.3.1.3
   L-Histidine <-> NH3 + Urocanate  (cytosol)

2. 5-Formiminotetrahydrofolate:L-glutamate N-formiminotransferase, EC 2.1.2.5
   L-Glutamate + 5-Formiminotetrahydrofolate <-> Tetrahydrofolate + N-Formimino-L-glutamate  (cytosol)

3. 4-imidazolone-5-propanoate amidohydrolase, EC 3.5.2.7
   H2O + 4-Imidazolone-5-propanoate -> N-Formimino-L-glutamate  (cytosol)

4. 4,5-Dihydro-4-oxo-5-imidazolepropanoate hydro-lyase, EC 4.2.1.49
   4-Imidazolone-5-propanoate -> H2O + Urocanate  (cytosol)

5. L-Histidinol-phosphate phosphohydrolase, EC 3.1.3.15
   H2O + L-histidinol-phosphate -> Phosphate + H+ + L-Histidinol  (cytosol)

6. D-erythro-1-(Imidazol-4-yl)glycerol 3-phosphate hydro-lyase, EC 4.2.1.19
   D-erythro-imidazol-glycerol-phosphate -> H2O + imidazole acetol-phosphate  (cytosol)